Purine nucleoside salvage in Legionella quinlivanii

Class: Purine metabolism. Proteins placed by automatic annotation (unreviewed entries).

Other members. Genes: xapA (Lqui_2300, A0A0W0XU98)
